Type III secretion system in Sanguibacter keddieii DSM 10542

Genome GCF_000024925.1 (Actinomycetota); 5 of 37 orthologous groups present.

- MltE, Lytic murein transglycosylase or regulatory protein (may contain LysM/invasin domain), includes type III secretion system proteins IagB/IpgF/YsaH (COG0741): SKED_RS07750 (WP_012866587.1, 414 aa)
- SctL, Flagellar biosynthesis/Type III secretion system stator protein FliH/YscL/OrgB/HrpE, SctL family (COG1317): SKED_RS15320 (WP_012868085.1, 233 aa)
- SctN, Flagellar biosynthesis/Type III secretion system ATPase FliI/YscN/InvC/EscN, SctN family (COG1157): SKED_RS15315 (WP_012868084.1, 459 aa)
- SctQ, Flagellar biosynthesis/Type III secretion system protein FliN/YscQ/SpaO/HrcQ, SctQ family (COG1886): SKED_RS15260 (WP_012868073.1, 247 aa)
- YopM, Type III secretion system effector YopM, contains leucine-rich repeats (COG4886): SKED_RS18950 (WP_052293879.1, 502 aa)
Not found in this genome: FlgN (COG3418), LcrH (COG6021), LcrQ (COG6030), SctA (COG6009), SctB (COG6010), SctD (COG6011), SctE (COG5613), SctF (COG6012), SctG (COG3126), SctI (COG6013), SctJ (COG4669), SctK (COG6014), SctO (COG6015), SctP (COG6016), SctR (COG4790), SctS (COG4794), SctT (COG4791), SctU (COG4792), SctV (COG4789), SctW (COG6017), SycN (COG6023), TyeA (COG6024), YlqH (COG2257), YopE (COG6025), YopH (COG5599), YopP (COG6026), YopR (COG6028), YopT (COG6029), YscB (COG6020), YscE (COG6019), YscG (COG6018), YscX (COG6022)
